DNA replication in Candidatus Glomeribacter gigasporarum BEG34

Class: Genetic information processing. Proteins placed by automatic annotation (unreviewed entries).

Member: ribonucleoside-diphosphate reductase (EC 1.17.4.1). Genes: nrdB (CAGGBEG34_210028, G2J8S0), nrdA (CAGGBEG34_210029, G2J8S1)
  a 2'-deoxyribonucleoside 5'-diphosphate + [thioredoxin]-disulfide + H2O = a ribonucleoside 5'-diphosphate + [thioredoxin]-dithiol [RHEA:23252]
